# Oxidative phosphorylation - Mycobacterium branderi
KEGG pathway mbrd00190
Organism: Mycobacterium branderi (Prokaryotes > Bacteria > Actinomycetota > Mycobacterium)
The steps and any description are KEGG's general ones. This genome's genes are matched to them by orthology.
Class: Metabolism > Energy metabolism

Reactions
Succinate + Quinone => Fumarate + Hydroquinone. Quinone + Succinate <=> Hydroquinone + Fumarate (R02164, EC 1.3.5.1). Catalysed by succinate dehydrogenase flavoprotein subunit: sdhA (MBRA_04390), MBRA_12220; succinate dehydrogenase iron-sulfur subunit: sdhB (MBRA_04400), MBRA_12230; succinate dehydrogenase cytochrome b subunit: MBRA_04370; succinate dehydrogenase membrane anchor subunit: sdhD (MBRA_04380).
Ubiquinone + NADH + H+ => Ubiquinol + NAD+. Ubiquinone + NADH + H+ + 4 H+ <=> Ubiquinol + NAD+ + 4 H+ (R11945, EC 7.1.1.2). Catalysed by NADH-quinone oxidoreductase subunit A: nuoA (MBRA_01660); NADH-quinone oxidoreductase subunit B: nuoB (MBRA_01670); NADH-quinone oxidoreductase subunit C: nuoC (MBRA_01680); NADH-quinone oxidoreductase subunit D: nuoD (MBRA_01690); NADH-quinone oxidoreductase subunit E: nuoE (MBRA_01700); NADH-quinone oxidoreductase subunit F: nuoF (MBRA_01710); NADH-quinone oxidoreductase subunit G: nuoG (MBRA_01720); NADH-quinone oxidoreductase subunit H: nuoH (MBRA_01730); NADH-quinone oxidoreductase subunit I: nuoI_2 (MBRA_52860), nuoI_1 (MBRA_01740); NADH-quinone oxidoreductase subunit J: nuoJ (MBRA_01750); NADH-quinone oxidoreductase subunit K: nuoK (MBRA_01760); NADH-quinone oxidoreductase subunit L: nuoL (MBRA_01770); NADH-quinone oxidoreductase subunit M: nuoM (MBRA_01780); NADH-quinone oxidoreductase subunit N: nuoN (MBRA_01790).

Other genes on the map
ndh (MBRA_39350): NADH dehydrogenase [K03885; EC 1.6.5.9]
MBRA_40160: dehydrogenase [K03885; EC 1.6.5.9]
MBRA_48620: oxidoreductase [K03885; EC 1.6.5.9]
ndhA (MBRA_10960): NADH dehydrogenase NdhA [K03885; EC 1.6.5.9]
MBRA_36280: ubiquinol-cytochrome c reductase iron-sulfur subunit [K03890; EC 7.1.1.8]
qcrB_2 (MBRA_36270): cytochrome bc1 complex cytochrome b subunit [K03891; EC 7.1.1.8]
qcrB_1 (MBRA_15170): cytochrome bc1 complex cytochrome b subunit [K03891; EC 7.1.1.8]
qcrC (MBRA_36290): cytochrome bc1 complex cytochrome c subunit [K03889; EC 7.1.1.8]
ctaB (MBRA_42710): protoheme IX farnesyltransferase [K02257; EC 2.5.1.141]
ctaF (MBRA_36220): putative cytochrome c oxidase polypeptide 4 [K27109; EC 7.1.1.9]
MBRA_36300: cytochrome b [K02276; EC 7.1.1.9]
ctaD_2 (MBRA_49070): putative cytochrome c oxidase subunit 1 [K02274; EC 7.1.1.9]
ctaD_1 (MBRA_25390): putative cytochrome c oxidase subunit 1 [K02274; EC 7.1.1.9]
ctaC (MBRA_36210): cytochrome c oxidase subunit 2 [K02275; EC 7.1.1.9]
MBRA_42620: heme A synthase [K02259; EC 1.17.99.9]
cydA (MBRA_41210): cytochrome ubiquinol oxidase subunit I [K00425; EC 7.1.1.7]
MBRA_12510: cytochrome ubiquinol oxidase subunit I [K00425; EC 7.1.1.7]
cydB_2 (MBRA_41220): cytochrome c oxidase assembly protein [K00426; EC 7.1.1.7]
cydB_1 (MBRA_12500): cytochrome c oxidase assembly protein [K00426; EC 7.1.1.7]
atpA (MBRA_30940): ATP synthase subunit alpha [K02111; EC 7.1.2.2, 7.2.2.1]
atpD (MBRA_30960): ATP synthase subunit beta [K02112; EC 7.1.2.2, 7.2.2.1]
atpG (MBRA_30950): ATP synthase gamma chain [K02115]
atpFH (MBRA_30930): ATP synthase subunit b-delta [K02109, K02113]
atpC (MBRA_30970): ATP synthase epsilon chain [K02114]
atpB (MBRA_30900): ATP synthase subunit a [K02108]
atpF (MBRA_30920): ATP synthase subunit b [K02109]
MBRA_30910: hypothetical protein [K02110]
ppa (MBRA_19130): inorganic pyrophosphatase [K01507; EC 3.6.1.1]
ppk (MBRA_48340): polyphosphate kinase [K00937; EC 2.7.4.1]
ppk2 (MBRA_29370): polyphosphate kinase [K22468; EC 2.7.4.34]

Modules complete in this genome
NADH:quinone oxidoreductase, prokaryotes (M00144)
Succinate dehydrogenase, prokaryotes (M00149)
Cytochrome bc1 complex respiratory unit (M00151)
Cytochrome c oxidase, prokaryotes (M00155)
F-type ATPase, prokaryotes and chloroplasts (M00157)
